One subsystem of Gudongella_oleilytica_strain_W6 (FreilichLab/Supplementary_methanogenesis), a genome-scale metabolic model of Gudongella oleilytica: 26 reactions and 9 genes.
The model file names no subsystems; reactions are grouped by the subsystem or pathway that their identifiers have in BiGG, VMH, KEGG or MetaCyc, so a group may be only a fragment of its pathway.

1. 5 aminolevulinate hydro lyase adding 5 aminolevulinate and cyclizing porphobilinogen forming, EC 4.2.1.24
   2 5-Aminolevulinate -> 2 H2O + Porphobilinogen + H+  (cytosol_0)

2. porphobilinogen 4 2 carboxyethyl 3 carboxymethylpyrrol 2 ylmethyltransferase hydrolysing, EC 2.5.1.61, 4.3.1.8
   H2O + 4 Porphobilinogen -> Hydroxymethylbilane + 4 NH3  (cytosol_0)

3. Hydroxymethylbilane hydro-lyase(cyclizing), EC 4.2.1.75
   Hydroxymethylbilane -> UroporphyrinogenIII + H2O  (cytosol_0)

4. Uroporphyrinogen-III carboxy-lyase, EC 4.1.1.37
   UroporphyrinogenIII + 4 H+ -> CoproporphyrinogenIII + 4 CO2  (cytosol_0)

5. S-Adenosyl-L-methionine:uroporphyrin-III C-methyltransferase, EC 2.1.1.107
   UroporphyrinogenIII + 2 S-Adenosyl-L-methionine -> Precorrin 2 + 2 S-Adenosyl-homocysteine + 2 H+  (cytosol_0)

6. S-adenosyl-L-methionine:precorrin-4 C11 methyltransferase, EC 2.1.1.133
   Precorrin 4 + S-Adenosyl-L-methionine <-> S-Adenosyl-homocysteine + Precorrin 5 + H+  (cytosol_0)
   Genes: fig_6666666_941699_peg_25

7. cobalt-precorrin-4 methyltransferase, EC 2.1.1.133
   S-Adenosyl-L-methionine + Cobalt-precorrin 4 <-> S-Adenosyl-homocysteine + Cobalt-precorrin 5  (cytosol_0)
   Genes: fig_6666666_941699_peg_25

8. cobalt precorrin 5A acylhydrolase, EC 3.7.1.12
   H2O + Cobalt-precorrin 5 <-> Cobalt-precorrin 5B + Acetaldehyde + H+  (cytosol_0)
   Genes: fig_6666666_941699_peg_202

9. S-Adenosyl-L-methionine:uroporphyrin-III C-methyltransferase, EC 1.3.1.76
   Precorrin 2 + NAD -> Sirohydrochlorin + NADH + H+  (cytosol_0)

10. S-Adenosyl-L-methionine:uroporphyrin-III C-methyltransferase, EC 4.99.1.4
   Sirohydrochlorin + Fe2+ -> Siroheme + 2 H+  (cytosol_0)

11. ATP:cobinamide Cobeta-adenosyltransferase, EC 2.5.1.17
   ATP + Cobinamide -> Adenosyl cobinamide + Triphosphate  (cytosol_0)

12. Adenosyl cobinamide kinase, EC 2.7.1.156
   ATP + Adenosyl cobinamide <-> Adenosyl cobinamide phosphate + ADP + H+  (cytosol_0)
   Genes: fig_6666666_941699_peg_1535

13. Adenosyl cobinamide phosphate guanyltransferase, EC 2.7.7.62
   Adenosyl cobinamide phosphate + GTP + H+ <-> PPi + Adenosylcobinamide-GDP  (cytosol_0)
   Genes: fig_6666666_941699_peg_1535

14. Adenosylcobalamin 5'-phosphate synthase, EC 2.7.8.26
   alpha-Ribazole + Adenosylcobinamide-GDP <-> GMP + Calomide  (cytosol_0)
   Genes: fig_6666666_941699_peg_1534

15. adenosylcobyric acid:(R)-1-aminopropan-2-yl phosphate ligase, EC 6.3.1.10
   ATP + (R)-1-Aminopropan-2-yl phosphate + Adenosylcobyric acid <-> Adenosyl cobinamide phosphate + ADP + Phosphate + 2 H+  (cytosol_0)
   Genes: fig_6666666_941699_peg_2161

16. rxn04413, EC 2.7.1.156
   Adenosyl cobinamide + GTP <-> Adenosyl cobinamide phosphate + GDP + H+  (cytosol_0)
   Genes: fig_6666666_941699_peg_1535

17. adenosylcobyric acid:(R)-1-aminopropan-2-ol ligase (ADP-forming), EC 6.3.1.10
   ATP + 1-Aminopropan-2-ol + Adenosylcobyric acid <-> Adenosyl cobinamide + ADP + Phosphate + H+  (cytosol_0)
   Genes: fig_6666666_941699_peg_2161

18. Nicotinate nucleotide dimethylbenzimidazole phospho D ribosyltransferase, EC 2.4.2.21
   Dimethylbenzimidazole + Nicotinate ribonucleotide -> Niacin + alpha-Ribazole 5'-phosphate + H+  (cytosol_0)

19. alpha-ribazole 5-phosphate phosphatase, EC 3.1.3.73
   H2O + alpha-Ribazole 5'-phosphate -> alpha-Ribazole + Phosphate + H+  (cytosol_0)

20. L-threonine-O-3-phosphate carboxy-lyase, EC 4.1.1.81
   L-Threonine phosphate + H+ -> (R)-1-Aminopropan-2-yl phosphate + CO2  (cytosol_0)
   Genes: fig_6666666_941699_peg_2160

21. adenosylcobyric acid synthase (glutamine-hydrolysing), EC 6.3.5.10
   4 ATP + 4 L-Glutamine + Adenosyl cobyrinate diamide + 4 H2O <-> 4 L-Glutamate + 4 ADP + 4 Phosphate + Adenosylcobyric acid + 4 H+  (cytosol_0)
   Genes: fig_6666666_941699_peg_2162

22. L-Glutamate:tRNA(Glu) ligase (AMP-forming), EC 6.1.1.17, 6.1.1.24
   ATP + tRNA-Glu + L-Glutamate + H+ -> PPi + AMP + L-Glutamyl-tRNA-Glu  (cytosol_0)
   Genes: fig_6666666_941699_peg_1801

23. Protoporphyrinogen-IX:oxygen oxidoreductase, EC 1.3.3.4
   3 O2 + 2 ProtoporphyrinogenIX -> 6 H2O + 2 Protoporphyrin  (cytosol_0)

24. protoheme ferro lyase protoporphyrin forming, EC 4.99.1.1
   Fe2+ + Protoporphyrin -> Heme + 2 H+  (cytosol_0)

25. Magnesium protoporphyrin IX chelatase, EC 6.6.1.1
   ATP + H2O + Protoporphyrin + Mg <-> ADP + Phosphate + Mg-protoporphyrin IX + 3 H+  (cytosol_0)
   Genes: fig_6666666_941699_peg_330

26. Fe(II):oxygen oxidoreductase, EC 1.16.3.1
   4 Fe2+ + O2 + 4 H+ -> 4 fe3 + 2 H2O  (cytosol_0)

Genes: fig_6666666_941699_peg_1535, fig_6666666_941699_peg_2161, fig_6666666_941699_peg_1534, fig_6666666_941699_peg_25, fig_6666666_941699_peg_330, fig_6666666_941699_peg_2160, fig_6666666_941699_peg_1801, fig_6666666_941699_peg_2162, fig_6666666_941699_peg_202

Subsystem: Porphyrin and chlorophyll metabolism